Gluconeogenesis in Mesoplasma melaleucae

Class: Carbohydrate biosynthesis. Proteins placed by automatic annotation (unreviewed entries).

Member: glucose-6-phosphate isomerase (EC 5.3.1.9). Genes: pgi (EMELA_v1c02730, A0A2K8NWB9)
  alpha-D-glucose 6-phosphate = beta-D-fructose 6-phosphate [RHEA:11816]
Member: triose-phosphate isomerase (EC 5.3.1.1). Genes: tpiA (EMELA_v1c07040, A0A2K8NWH8)
  D-glyceraldehyde 3-phosphate = dihydroxyacetone phosphate [RHEA:18585]
